Type II secretion/Type IV pili in Leadbettera azotonutricia ZAS-9

Genome GCF_000214355.1 (Spirochaetota); 2 of 27 orthologous groups present.

- PilF, Type IV pilus assembly pilotin PilF, contains TPR repeats (COG3063): TREAZ_RS05420 (WP_280990963.1, 641 aa)
- PilJ, PilJ domain of type IV pilus chemoreceptor PilJ (COG6004): TREAZ_RS02295 (WP_043922751.1, 351 aa)
Not found in this genome: EpsS (COG6003), FimT (COG4970), GspC (COG3031), GspD (COG1450), GspE (COG2804), GspF (COG1459), GspL (COG4972), GspM (COG3166), GspN (COG6001), GspO (COG1989), GspO (COG2165), GspS (COG6002), ComE (COG4796), PulJ (COG4795), PilO (COG3167), FimV (COG3170), PilA (COG4969), PilE (COG4968), PilT (COG2805), PilV (COG4967), PilW (COG4966), PilX (COG4726), PilY1 (COG3419), PilX2 (COG6006), PilY2 (COG6005)
